Organism: Malus domestica

Inferred computationally, by protein orthology, from the curated rice pathway; names of forms and residue numbers follow that pathway's proteins.

Steps (the source gives no order; links and order are inferred where one step's product is used by another):

Step 1: Sedoheptulose-bisphosphatase
Inputs: H2O + D-sedoheptulose-1,7-bisphosphate
Outputs: Pi + D-sedoheptulose-7-phosphate
Location: plastid stroma
Enzyme or catalyst: Homologues of Fructose-1,6-bisphosphatase (LOC_Os04g16680), sedoheptulose-bisphosphatase activity (EC 3.1.3.37)
Where:
  D-sedoheptulose-1,7-bisphosphate = sedoheptulose 1,7-bisphosphate(4-)
  D-sedoheptulose-7-phosphate = sedoheptulose 7-phosphate(2-)
  Homologues of Fructose-1,6-bisphosphatase (LOC_Os04g16680) = any of MD07G0175700, LOC103435411, MD10G0173900, MD01G0116600
Next: step 2

Step 2: Transketolase
Inputs: D-glyceraldehyde-3-phosphate + D-sedoheptulose-7-phosphate
Outputs: D-ribose-5-phosphate + D-xylulose-5-phosphate
Location: plastid stroma
Enzyme or catalyst: Homologues of transketolase (LOC_OS06G04270.1), transketolase activity (EC 2.2.1.1)
Where:
  D-glyceraldehyde-3-phosphate = glyceraldehyde 3-phosphate
  D-ribose-5-phosphate = aldehydo-D-ribose 5-phosphate
  Homologues of transketolase (LOC_OS06G04270.1) = any of LOC114826040, LOC103418499
Next: step 12, step 3

Step 3: Ribose 5-phosphate epimerase
Inputs: D-ribose-5-phosphate
Outputs: D-ribulose-5-phosphate
Location: plastid stroma
Enzyme or catalyst: Ribose-5-phosphate isomerase, ribose-5-phosphate isomerase activity (EC 5.3.1.6)
Where:
  Ribose-5-phosphate isomerase = any of LOC103446073, Homologues of ribose-5-phosphate isomerase A (LOC_OS07G08030.1), Homologues of ribose-5-phosphate isomerase A (LOC_OS04G24140.1)
  Homologues of ribose-5-phosphate isomerase A (LOC_OS07G08030.1) = any of LOC103419496, LOC103451020
  Homologues of ribose-5-phosphate isomerase A (LOC_OS04G24140.1) = any of LOC103451598, MD16G0027600
Next: step 4

Step 4: Phosphoribulokinase
Inputs: D-ribulose-5-phosphate + ATP
Outputs: D-ribulose-1,5-bisphosphate + ADP
Location: plastid stroma
Enzyme or catalyst: MD06G0019600, phosphoribulokinase activity (EC 2.7.1.19)
Where:
  D-ribulose-1,5-bisphosphate = D-ribose 1,5-bisphosphate
Next: step 5

Step 5: Ribulose-bisphosphate carboxylase
Inputs: D-ribulose-1,5-bisphosphate + CO2 + H2O
Outputs: 3PG + H+
Location: plastid stroma
Enzyme or catalyst: Homologues of ribulose bisphosphate carboxylase small chain (LOC_OS12G17600.1), ribulose-bisphosphate carboxylase activity (EC 4.1.1.39)
Where:
  3PG = 3-phosphonato-D-glycerate(3-)
  Homologues of ribulose bisphosphate carboxylase small chain (LOC_OS12G17600.1) = any of LOC103416457, LOC103444126, LOC103432255
Next: step 6

Step 6: 1,3-bisphospho-D-glycerate + ADP <=> 3-phosphoglycerate + ATP
Inputs: 3PG + ATP
Outputs: ADP + 1,3-Bisphospho-D-glycerate
Location: plastid stroma
Enzyme or catalyst: phosphoglycerate kinase, phosphoglycerate kinase activity (EC 2.7.2.3)
Where:
  1,3-Bisphospho-D-glycerate = 3-phosphonato-D-glyceroyl phosphate(4-)
  phosphoglycerate kinase = any of Homologues of phosphoglycerate kinase (LOC_Os01g58610), Homologues of phosphoglycerate kinase (LOC_OS02G07260.1)
  Homologues of phosphoglycerate kinase (LOC_Os01g58610) = any of LOC103445876, MD05G0195700
  Homologues of phosphoglycerate kinase (LOC_OS02G07260.1) = any of LOC103445883, LOC103435384
Follows, from another pathway: D-glyceraldehyde 3-phosphate + NAD+ + orthophosphate <=> 1,3-bisphospho-D-glycerate + NADH + H+ [cytosol]
Next: step 7

Step 7: Glyceraldehyde-3-phosphate dehydrogenase (NAD(P)) (phosphorylating)
Inputs: 1,3-Bisphospho-D-glycerate + NAD(P)H
Outputs: D-glyceraldehyde-3-phosphate + NAD(P)+ + Pi
Location: plastid stroma
Enzyme or catalyst: Homologues of GAPA (LOC_OS04G38600.1), glyceraldehyde-3-phosphate dehydrogenase (phosphorylating, [NAD(P)+] ) activity (EC 1.2.1.59)
Where:
  NAD(P)H = any of NADH, NADPH
  NAD(P)+ = any of NAD+, NADP+
  Homologues of GAPA (LOC_OS04G38600.1) = any of LOC103425757, LOC103442070
Follows, from another pathway: 1,3-bisphospho-D-glycerate + ADP <=> 3-phosphoglycerate + ATP [cytosol]
Next: step 2, step 8, step 9, step 11

Step 8: D-glyceraldehyde 3-phosphate <=> dihydroxyacetone phosphate
Inputs: D-glyceraldehyde-3-phosphate
Outputs: DHAP
Location: plastid stroma
Enzyme or catalyst: Triosephosphate isomerase, triose-phosphate isomerase activity (EC 5.3.1.1)
Where:
  DHAP = glycerone phosphate(2-)
  Triosephosphate isomerase = any of Homologues of triosephosphate isomerase (LOC_OS09G36450.1), Homologues of Triosephosphate isomerase (LOC_Os01g62420)
  Homologues of triosephosphate isomerase (LOC_OS09G36450.1) = any of LOC114827624, MD05G0095000
  Homologues of Triosephosphate isomerase (LOC_Os01g62420) = any of LOC103400302, LOC103435138, LOC103440824, LOC103434073
Next: step 9

Step 9: Fructose 1,6-bisphosphate <=> dihydroxyacetone phosphate + glyceraldehyde 3-phosphate
Inputs: DHAP + D-glyceraldehyde-3-phosphate
Outputs: D-Fructose 1,6-bisphosphate
Location: plastid stroma
Enzyme or catalyst: fructose-bisphospate aldolase, fructose-bisphosphate aldolase activity (EC 4.1.2.13)
Where:
  D-Fructose 1,6-bisphosphate = beta-D-fructofuranose 1,6-bisphosphate(4-)
  fructose-bisphospate aldolase = any of MD14G0206200, Homologues of Fructose-bisphosphate aldolase (LOC_Os01g02880 ), Homologues of Fructose-bisphosphate aldolase (LOC_Os06g40640)
  Homologues of Fructose-bisphosphate aldolase (LOC_Os01g02880 ) = any of MD16G0031500, LOC103414232
  Homologues of Fructose-bisphosphate aldolase (LOC_Os06g40640) = any of MD11G0032100, MD03G0030700
Follows, from another pathway: D-glyceraldehyde 3-phosphate + NAD+ + orthophosphate <=> 1,3-bisphospho-D-glycerate + NADH + H+ [cytosol]
Next: step 10

Step 10: Fructose-bisphosphatase
Inputs: D-Fructose 1,6-bisphosphate + H2O
Outputs: Fru(6)P + Pi
Location: plastid stroma
Enzyme or catalyst: fructose-1,6-bisphosphatase, fructose 1,6-bisphosphate 1-phosphatase activity (EC 3.1.3.11)
Where:
  Fru(6)P = D-fructofuranose 6-phosphate(2-)
  fructose-1,6-bisphosphatase = any of Homologues of fructose-1,6-bisphosphatase (LOC_OS03G16050.1), LOC103409370
  Homologues of fructose-1,6-bisphosphatase (LOC_OS03G16050.1) = any of LOC103433550, LOC103450517
Next: step 11

Step 11: Transketolase
Inputs: Fru(6)P + D-glyceraldehyde-3-phosphate
Outputs: D-xylulose-5-phosphate + D-erythrose-4-phosphate
Location: plastid stroma
Enzyme or catalyst: Homologues of transketolase (LOC_OS06G04270.1), transketolase activity (EC 2.2.1.1)
Next: step 12

Step 12: ribulose phosphate 3-epimerase
Inputs: D-xylulose-5-phosphate
Outputs: D-ribulose-5-phosphate
Location: plastid stroma
Enzyme or catalyst: ribulose-phosphate 3-epimerase, D-ribulose-phosphate 3-epimerase activity (EC 5.1.3.1)
Where:
  ribulose-phosphate 3-epimerase = any of Homologues of ribulose-phosphate 3-epimerase (LOC_OS09G32810.1), Homologues of ribulose-phosphate 3-epimerase (LOC_OS03G07300.1)
  Homologues of ribulose-phosphate 3-epimerase (LOC_OS09G32810.1) = any of MD09G0012000, LOC103404212
  Homologues of ribulose-phosphate 3-epimerase (LOC_OS03G07300.1) = any of LOC103455372, LOC103437847
Next: step 4

Members (39): LOC103400302, LOC103404212, LOC103409370, LOC103414232, LOC103416457, LOC103418499, LOC103419496, LOC103425757, LOC103432255, LOC103433550, LOC103434073, LOC103435138, LOC103435384, LOC103435411, LOC103437847, LOC103440824, LOC103442070, LOC103444126, LOC103445876, LOC103445883, LOC103446073, LOC103450517, LOC103451020, LOC103451598, LOC103455372, LOC114826040, LOC114827624, MD01G0116600, MD03G0030700, MD05G0095000, MD05G0195700, MD06G0019600, MD07G0175700, MD09G0012000, MD10G0173900, MD11G0032100, MD14G0206200, MD16G0027600, MD16G0031500

These steps make up the pathway: Calvin cycle
Plant Reactome R-MDO-1119519; GO: reductive pentose-phosphate cycle (GO:0019253)

Part of: Carbohydrate metabolism